Organism: Oryza alta
Source: MapMan bin assignment (PLAZA 5.0)

Genes assigned to this bin (19):
GWHGAZTO001606, GWHGAZTO001607, GWHGAZTO004461, GWHGAZTO004632, GWHGAZTO016642, GWHGAZTO023175, GWHGAZTO023176, GWHGAZTO023177, GWHGAZTO026267, GWHGAZTO046940, GWHGAZTO052578, GWHGAZTO056813, GWHGAZTO056998, GWHGAZTO068382, GWHGAZTO073654, GWHGAZTO076212, GWHGAZTO088953, GWHGAZTO093738, GWHGAZTO098989

MapMan bin: Vesicle trafficking > endocytic trafficking > ESCRT-mediated sorting > ESCRT-regulatory factor (ISTL)
Identifier: 22.4.1.5
Parent bin: Vesicle trafficking > endocytic trafficking > ESCRT-mediated sorting
